Organism: Amycolatopsis methanolica 239. Proteins placed by automatic annotation (unreviewed entries).

Sub-pathway: chorismate from D-erythrose 4-phosphate and phosphoenolpyruvate
Step 1 of 7: 3-deoxy-7-phosphoheptulonate synthase (EC 2.5.1.54). Genes: aroF (AMETH_4898, A0A076N2F6), aroG (AMETH_5055, A0A076N5A4)
  D-erythrose 4-phosphate + phosphoenolpyruvate + H2O = 7-phospho-2-dehydro-3-deoxy-D-arabino-heptonate + phosphate [RHEA:14717]
Step 2 of 7: 3-dehydroquinate synthase (EC 4.2.3.4). Genes: aroB (AMETH_4157, A0A076MU24)
  7-phospho-2-dehydro-3-deoxy-D-arabino-heptonate = 3-dehydroquinate + phosphate [RHEA:21968]
Step 3 of 7: 3-dehydroquinate dehydratase (EC 4.2.1.10). Genes: aroQ (AMETH_4156, A0A076MTI6)
  3-dehydroquinate = 3-dehydroshikimate + H2O [RHEA:21096]
Step 5 of 7: shikimate kinase (EC 2.7.1.71). Genes: aroK (AMETH_4158, A0A076N064)
  shikimate + ATP = 3-phosphoshikimate + ADP + H(+) [RHEA:13121]
Step 6 of 7: 3-phosphoshikimate 1-carboxyvinyltransferase (EC 2.5.1.19). Genes: aroA (AMETH_2698, A0A076MVL3)
  3-phosphoshikimate + phosphoenolpyruvate = 5-O-(1-carboxyvinyl)-3-phosphoshikimate + phosphate [RHEA:21256]
Step 7 of 7: chorismate synthase (EC 4.2.3.5). Genes: aroC (AMETH_4159, A0A076MZ98)
  5-O-(1-carboxyvinyl)-3-phosphoshikimate = chorismate + phosphate [RHEA:21020]

Pathway: chorismate biosynthesis (metabolic intermediate biosynthesis) in Amycolatopsis methanolica 239.
